Methionine Metabolism in Psychroflexus tropicus DSM 15496
Subsystem of EMBL GEMs Psychroflexus tropicus DSM 15496, a genome-scale metabolic model of Psychroflexus tropicus DSM 15496. It holds 16 reactions and 13 genes.
The model file names no subsystems; reactions are grouped by the subsystem or pathway that their identifiers have in BiGG, VMH, KEGG or MetaCyc, so a group may be only a fragment of its pathway.

1. Adenosylhomocysteinase, EC 3.3.1.1
   S-Adenosyl-L-homocysteine + H2O <=> Adenosine + L-Homocysteine  (cytosol)
   Genes: WP_019039469.1

2. Cystathionine beta synthase, EC 4.2.1.22
   L-Homocysteine + L-Serine => L-Cystathionine + H2O  (cytosol)
   Genes: WP_019038533.1 or WP_019039562.1

3. Cystathionine g lyase, EC 4.4.1.1
   L-Cystathionine + H2O => 2-Oxobutanoate + L-Cysteine + Ammonium  (cytosol)
   Genes: WP_019037171.1

4. Metb1, EC 2.5.1.48
   L-Cysteine + O Acetyl L homoserine => Acetate + L-Cystathionine + H+  (cytosol)
   Genes: WP_019037171.1

5. O-succinylhomoserine lyase (L-cysteine), EC 2.5.1.48
   L-Cysteine + O-Succinyl-L-homoserine => L-Cystathionine + H+ + Succinate  (cytosol)
   Genes: WP_019037171.1

6. S-adenosylhomocysteine nucleosidase, EC 3.2.2.9
   S-Adenosyl-L-homocysteine + H2O => Adenine + S-Ribosyl-L-homocysteine  (cytosol)
   Genes: WP_051080722.1

7. Homoserine O trans acetylase, EC 2.3.1.31
   Acetyl-CoA + L-Homoserine <=> Coenzyme A + O Acetyl L homoserine  (cytosol)
   Genes: WP_019037248.1 or WP_019037250.1

8. O acetylhomoserine  thiol  lyase, EC 2.5.1.49
   Hydrogen sulfide + O Acetyl L homoserine => Acetate + H+ + L-Homocysteine  (cytosol)
   Genes: WP_019037171.1 or WP_019037248.1

9. Homoserine O-succinyltransferase, EC 2.3.1.46
   L-Homoserine + Succinyl-CoA => Coenzyme A + O-Succinyl-L-homoserine  (cytosol)

10. O-succinylhomoserine lyase (H2S), EC 2.5.1.48
   Hydrogen sulfide + O-Succinyl-L-homoserine => H+ + L-Homocysteine + Succinate  (cytosol)
   Genes: WP_019037171.1 or WP_019037248.1

11. O succinylhomoserine lyase  elimination   reversible, EC 4.2.99.9
   H2O + O-Succinyl-L-homoserine => 2-Oxobutanoate + H+ + Ammonium + Succinate  (cytosol)
   Genes: WP_019037171.1

12. Methionine adenosyltransferase, EC 2.5.1.6
   ATP + H2O + L-Methionine => S-Adenosyl-L-methionine + Phosphate + Diphosphate  (cytosol)
   Genes: WP_019039566.1

13. Methionine oxidation (spontaneous)
   Hydrogen peroxide + L-Methionine => H2O + L-Methionine Sulfoxide  (cytosol)
   Genes: none (spontaneous)

14. L-methionine-S-oxide reductase, EC 1.8.4.14
   L-Methionine Sulfoxide + Reduced thioredoxin => H2O + L-Methionine + Oxidized thioredoxin  (cytosol)
   Genes: WP_019038631.1 or (WP_019037772.1 and WP_019038631.1) or (WP_019038631.1 and WP_019039134.1)

15. Methionine oxidation 2 (spontaneous)
   Hydrogen peroxide + L-Methionine => H2O + L-methionine-R-sulfoxide  (cytosol)
   Genes: none (spontaneous)

16. L-methionine-R-sulfoxide reductase, EC 1.8.4.14
   L-methionine-R-sulfoxide + Reduced thioredoxin => H2O + L-Methionine + Oxidized thioredoxin  (cytosol)
   Genes: WP_019037984.1 or WP_019038631.1 or (WP_019037772.1 and WP_019037984.1) or (WP_019037984.1 and WP_019039134.1) or (WP_019037985.1 and WP_019039134.1)

Genes: WP_019039469.1, WP_051080722.1, WP_019037171.1, WP_019037248.1, WP_019038533.1, WP_019039562.1, WP_019037250.1, WP_019039566.1, WP_019038631.1, WP_019037772.1, WP_019039134.1, WP_019037984.1, WP_019037985.1